Pathway: Glyoxylate and dicarboxylate metabolism - Wohlfahrtiimonas chitiniclastica
KEGG pathway wcn00630
Organism: Wohlfahrtiimonas chitiniclastica (Prokaryotes > Bacteria > other Gammaproteobacteria > Wohlfahrtiimonas)
Projected from a reference pathway through KEGG orthologs, so not all of it need apply to this organism.
Class: Metabolism > Carbohydrate metabolism

[Reactions]
  2-Phosphoglycolate => Glycolate. 2-Phosphoglycolate + H2O <=> Glycolate + Orthophosphate (R01334, EC 3.1.3.18). Catalysed by phosphoglycolate phosphatase: PE074_00090.
  Hydrogen peroxide => Oxygen. 2 Hydrogen peroxide <=> Oxygen + 2 H2O (R00009, EC 1.11.1.6). Catalysed by catalase: PE074_02425.
  Glycine => L-Serine. 5,10-Methylenetetrahydrofolate + Glycine + H2O <=> Tetrahydrofolate + L-Serine (R00945, EC 2.1.2.1). Catalysed by glycine hydroxymethyltransferase: PE074_09595.
  Glycine => Ammonia. Glycine + Tetrahydrofolate + NAD+ <=> 5,10-Methylenetetrahydrofolate + Ammonia + CO2 + NADH + H+ (R01221, EC 1.4.1.27). Catalysed by dihydrolipoyl dehydrogenase: lpdA (PE074_04260), lpdA (PE074_08515).
  Acetyl-CoA + Oxaloacetate <=> Citrate. Citrate + CoA <=> Acetyl-CoA + H2O + Oxaloacetate (R00351, EC 2.3.3.1, 2.3.3.5). Catalysed by citrate synthase: PE074_02235; 2-methylcitrate synthase: prpC (PE074_01905).
  Citrate <=> cis-Aconitate. Citrate <=> cis-Aconitate + H2O (R01325, EC 4.2.1.3). Catalysed by aconitate hydratase A / 2-methylisocitrate dehydratase: acnA (PE074_08215).
  cis-Aconitate <=> Isocitrate. Isocitrate <=> cis-Aconitate + H2O (R01900, EC 4.2.1.3). Catalysed by aconitate hydratase A / 2-methylisocitrate dehydratase: acnA.
  Formate <=> CO2. Formate + NAD+ <=> H+ + CO2 + NADH (R00519, EC 1.17.1.9). Catalysed by formate dehydrogenase iron-sulfur subunit: fdxH (PE074_07700); formate dehydrogenase subunit gamma: PE074_07695.
  L-Glutamate => L-Glutamine. ATP + L-Glutamate + Ammonia <=> ADP + Orthophosphate + L-Glutamine (R00253, EC 6.3.1.2). Catalysed by glutamine synthetase: glnA (PE074_04520).
  4-Hydroxy-2-oxoglutarate <=> Pyruvate + Glyoxylate (R00470, EC 4.1.3.42). Catalysed by 2-dehydro-3-deoxyphosphogluconate aldolase / (4S)-4-hydroxy-2-oxoglutarate aldolase: eda (PE074_07255).
  N-Formylderivatives => Formate. 10-Formyltetrahydrofolate + H2O <=> Formate + Tetrahydrofolate (R00944, EC 3.5.1.10). Catalysed by formyltetrahydrofolate deformylase: purU (PE074_06835).

[Other genes on the map]
  PE074_02085: glyoxylate/hydroxypyruvate reductase
